Protein export - Paraburkholderia acidisoli
KEGG pathway pacs03060
Organism: Paraburkholderia acidisoli (Prokaryotes > Bacteria > Betaproteobacteria > Paraburkholderia)
Genes are placed on KEGG's reference pathway by orthology. The organism may not use every step.
Class: Genetic Information Processing > Folding, sorting and degradation

Genes
* secY (FAZ98_12840): preprotein translocase subunit SecY [K03076]
* secE (FAZ98_13030): preprotein translocase subunit SecE [K03073]
* secG (FAZ98_04400): preprotein translocase subunit SecG [K03075]
* secD (FAZ98_02155): protein translocase subunit SecD [K03072]
* secF (FAZ98_02150): protein translocase subunit SecF [K03074]
* yajC (FAZ98_02160): preprotein translocase subunit YajC [K03210]
* yidC (FAZ98_14295): membrane protein insertase YidC [K03217]
* secA (FAZ98_12075): preprotein translocase subunit SecA [K03070; EC 7.4.2.8]
* secB (FAZ98_01200): protein-export chaperone SecB [K03071]
* FAZ98_11870: signal recognition particle protein [K03106; EC 3.6.5.4]
* ffs (FAZ98_07400): signal recognition particle sRNA small type [K01983]
* ftsY (FAZ98_01360): signal recognition particle-docking protein FtsY [K03110]
* tatA (FAZ98_12520): Sec-independent protein translocase subunit TatA [K03116]
* tatB (FAZ98_12515): Sec-independent protein translocase subunit TatB [K03117]
* tatC (FAZ98_12510): twin-arginine translocase subunit TatC [K03118]
* lepB (FAZ98_09290): signal peptidase I [K03100; EC 3.4.21.89]
* FAZ98_10655: lipoprotein signal peptidase [K03101; EC 3.4.23.36]
